Glycerophospholipid metabolism in Thiocystis violascens DSM 198

Class: Membrane lipid metabolism. Proteins placed by automatic annotation (unreviewed entries).

Member: glycerol-3-phosphate dehydrogenase [NAD(P)(+)] (EC 1.1.1.94); glycerol-3-phosphate dehydrogenase (NAD(+)) (EC 1.1.1.8). Genes: gpsA (Thivi_2790, I3YCJ0)
  sn-glycerol 3-phosphate + NAD(+) = dihydroxyacetone phosphate + NADH + H(+) [RHEA:11092]
  sn-glycerol 3-phosphate + NADP(+) = dihydroxyacetone phosphate + NADPH + H(+) [RHEA:11096]
